# Helicobacter pylori L7

Carbohydrate-active enzymes of this genome, by CAZy family (locus or protein name [GenBank protein]).
Taxonomy ID: 210
Lineage: cellular organisms; Bacteria; Pseudomonadati; Campylobacterota; Epsilonproteobacteria; Campylobacterales; Helicobacteraceae; Helicobacter
Glycoside Hydrolases (GH) in 3 proteins; GlycosylTransferases (GT) in 25 proteins; Carbohydrate Esterases (CE) in 1 proteins; Carbohydrate-Binding Modules (CBM) in 1 proteins

GH23
  AA971_03350 [ANH42504.1]
GH23+CBM50
  AA971_07700 [ANH43254.1]
GH33
  AA971_03670 [ANH42562.1]
GT2
  AA971_00460 [ANH41998.1]
GT4
  AA971_04690 [ANH42728.1]
GT8
  AA971_05260 (fragment) [ANH42829.1]
  AA971_05255 (fragment) [ANH42828.1]
  AA971_07480 [ANH43212.1]
  AA971_06510 [ANH43050.1]
  AA971_00725 [ANH42044.1]
GT9
  AA971_01190 [ANH42128.1]
  AA971_05470 [ANH42865.1]
  AA971_02145 [ANH42298.1]
  AA971_05985 [ANH42955.1]
GT10
  AA971_03320 [ANH42499.1]
GT11
  AA971_00415 (fragment) [ANH41990.1]
  AA971_00420 (fragment) [ANH41991.1]
GT19
  AA971_02270 [ANH42318.1]
GT25
  AA971_02570 [ANH42373.1]
  AA971_03480 [ANH42528.1]
  AA971_02460 [ANH42352.1]
GT28
  AA971_05100 [ANH42799.1]
GT30
  AA971_04515 [ANH42703.1]
GT51
  AA971_03580 [ANH42546.1]
GT82
  AA971_00890 [ANH42076.1]
GT119
  AA971_07640 [ANH43242.1]
GT121
  AA971_01790 [ANH42237.1]
GTnc
  AA971_01420 (fragment) [ANH42171.1]
CE11
  AA971_01725 [ANH42226.1]